Chromatin organisation > DNA methylation
Schrenkiella parvula, MapMan bin assignment (PLAZA 5.0)

Identifier: 12.5
Parent bin: Chromatin organisation
Child terms with annotated genes: Chromatin organisation > DNA methylation > RNA-directed DNA methylation (RdDM) pathway (43); Chromatin organisation > DNA methylation > RNA-independent DNA methylation (19); Chromatin organisation > DNA methylation > ROS1-mediated DNA demethylation (10); Chromatin organisation > DNA methylation > cytosine methylation reader activities (9)

Chromatin organisation > DNA methylation > RNA-directed DNA methylation (RdDM) pathway (43):
Sp5g17310, Sp5g12830, Sp1g17020, Sp5g18050, Sp7g16860, Sp6g37860, Sp4g15300, Sp6g30850, Sp7g22960, Sp5g34970, Sp5g24600, Sp6g12880, Sp2g23630, Sp6g21070, Sp4g12860, Sp7g34010, Sp3g29760, Sp6g24000, Sp6g23510, Sp3g20440, Sp1g14210, Sp6g33810, Sp2g13160, Sp4g08240, Sp1g13530,
Sp3g29660, Sp3g16490, Sp1g27100, Sp2g27450, Sp6g38450, Sp6g06280, Sp5g28060, Sp3g18430, Sp5g13340, Sp6g37300, Sp3g10690, Sp5g11090, Sp6g29410, Sp7g11030, SpUn1326_0010, Sp6g23370, Sp1g12150, Sp4g15600

Chromatin organisation > DNA methylation > RNA-independent DNA methylation (19):
- Sp6g32130
- Sp2g19890
- Sp3g13330
- Sp2g21930
- Sp4g04320
- Sp7g17750
- Sp3g13880
- Sp1g04950
- Sp2g28030
- Sp4g04310
- Sp6g17310
- Sp1g04750
- Sp4g01970
- Sp5g22570
- Sp1g04800
- Sp1g10040
- Sp4g01540
- Sp2g29930
- Sp1g40830

Chromatin organisation > DNA methylation > ROS1-mediated DNA demethylation (10):
Sp1g18570, Sp1g35860, Sp3g13180, Sp4g18800, Sp6g21470, Sp6g38200, Sp7g24970, Sp7g29130, Sp7g31790, SpUn0002_0620

Chromatin organisation > DNA methylation > cytosine methylation reader activities (9):
Sp1g13660, Sp3g14110, Sp4g29940, Sp5g00490, Sp5g15120, Sp6g21060, Sp7g07070, SpUn0005_0170, SpUn0417_0010
